# Sulfoquinovose metabolism - Bacillus wiedmannii
KEGG pathway bwd00566
Organism: Bacillus wiedmannii (Prokaryotes > Bacteria > Bacilli > Bacillus)
Genes are placed on KEGG's reference pathway by orthology. The organism may not use every step.

## Reactions
* (2S)-3-Sulfolactaldehyde => (S)-3-Sulfolactate. (2S)-3-Sulfolactaldehyde + NADP+ + H2O <=> (S)-3-Sulfolactate + NADPH + H+ (R11678, EC 1.2.1.97). Catalysed by 3-sulfolactaldehyde dehydrogenase: CT694_12145.
* Links (2S)-3-Sulfolactaldehyde and (S)-3-Sulfolactate. (2S)-3-Sulfolactaldehyde + NAD+ + H2O <=> (S)-3-Sulfolactate + NADH + H+ (R11677, EC 1.2.1.97). Catalysed by 3-sulfolactaldehyde dehydrogenase: CT694_12145.
* (2R)-3-Sulfolactate <=> 3-Sulfopyruvate. (2R)-3-Sulfolactate + NAD+ <=> 3-Sulfopyruvate + NADH + H+ (R07136, EC 1.1.1.37). Catalysed by malate dehydrogenase: mdh (CT694_24530).
